Organism: Aspergillus minisclerotigenes. Proteins placed by automatic annotation (unreviewed entries).

Sub-pathway: dUMP from dCTP (dUTP route)
Step 2 of 2: dUTP diphosphatase (EC 3.6.1.23). Genes: BDV30DRAFT_221896 (A0A5N6II71)
  dUTP + H2O = dUMP + diphosphate + H(+) [RHEA:10248]

Pathway: dUMP biosynthesis (pyrimidine metabolism) in Aspergillus minisclerotigenes.
